Pathway: Quorum sensing - Syntrophothermus lipocalidus
KEGG pathway slp02024
Organism: Syntrophothermus lipocalidus (Prokaryotes > Bacteria > Clostridia > Syntrophothermus)
Genes are placed on KEGG's reference pathway by orthology. The organism may not use every step.
Class: Cellular Processes > Cellular community - prokaryotes

[Interactions and regulation (reference wiring, genes placed by orthology)]
  Slip_2311 [spo0F] activates Slip_0441 [spo0A] by phosphorylation.

[Genes]
  Slip_1079: RNA chaperone Hfq [K03666]
  Slip_1754: Anthranilate synthase [K01657; EC 4.1.3.27]
  Slip_1753: response regulator receiver protein [K01658; EC 4.1.3.27]
  Slip_0679: Zn-dependent hydrolase including glyoxylase-like protein [K20257; EC 3.1.2.32]
  Slip_0668: Extracellular ligand-binding receptor [K01999]
  Slip_2362: Extracellular ligand-binding receptor [K01999]
  Slip_0669: inner-membrane translocator [K01997]
  Slip_2361: inner-membrane translocator [K01997]
  Slip_0670: inner-membrane translocator [K01998]
  Slip_2360: inner-membrane translocator [K01998]
  Slip_0671: ABC transporter related protein [K01995]
  Slip_2359: ABC transporter related protein [K01995]
  Slip_2358: ABC transporter related protein [K01996]
  Slip_0667: beta-lactamase domain-containing protein [K13075; EC 3.1.1.81]
  Slip_0583: AMP-dependent synthetase and ligase [K01897; EC 6.2.1.3]
  Slip_0869: riboflavin biosynthesis protein RibD [K11752; EC 3.5.4.26, 1.1.1.193]
  Slip_1216: protein of unknown function DUF606 [K09936]
  Slip_1488: Accessory gene regulator B [K07813]
  Slip_1690: extracellular solute-binding protein family 5 [K02035]
  Slip_2382: membrane protein insertase, YidC/Oxa1 family [K03217]
  Slip_2252: preprotein translocase, SecE subunit [K03073]
  Slip_1846: preprotein translocase, SecG subunit [K03075]
  Slip_2217: preprotein translocase, SecY subunit [K03076]
  Slip_0750: preprotein translocase, YajC subunit [K03210]
  Slip_1878: preprotein translocase, SecA subunit [K03070; EC 7.4.2.8]
  Slip_1285: signal recognition particle-docking protein FtsY [K03110]
  Slip_0906: signal recognition particle protein [K03106; EC 3.6.5.4]
  Slip_2311: response regulator receiver protein [K02490]
  Slip_0441: sporulation transcriptional activator Spo0A [K07699]
